Tetrahydrofolate interconversion in Mucilaginibacter ginkgonis

Class: One-carbon metabolism. Proteins placed by automatic annotation (unreviewed entries).

Member: glycine hydroxymethyltransferase (EC 2.1.2.1). Genes: glyA (GO620_011495, A0A6I4I1U7)
  (6R)-5,10-methylene-5,6,7,8-tetrahydrofolate + glycine + H2O = (6S)-5,6,7,8-tetrahydrofolate + L-serine [RHEA:15481]
Member: methylenetetrahydrofolate reductase (NADH) (EC 1.5.1.54); methylenetetrahydrofolate reductase [NAD(P)H] (EC 1.5.1.20). Genes: metF (GO620_012670, A0A6I4I2P0)
  (6S)-5-methyl-5,6,7,8-tetrahydrofolate + NAD(+) = (6R)-5,10-methylene-5,6,7,8-tetrahydrofolate + NADH + H(+) [RHEA:19821]
Member: methylenetetrahydrofolate dehydrogenase (NADP(+)) (EC 1.5.1.5); methenyltetrahydrofolate cyclohydrolase (EC 3.5.4.9). Genes: folD (GO620_008000, A0A6I4HYE1)
  (6R)-5,10-methylene-5,6,7,8-tetrahydrofolate + NADP(+) = (6R)-5,10-methenyltetrahydrofolate + NADPH [RHEA:22812]
  (6R)-5,10-methenyltetrahydrofolate + H2O = (6R)-10-formyltetrahydrofolate + H(+) [RHEA:23700]
